A KEGG organism pathway
Organism: Novacetimonas hansenii (Prokaryotes > Bacteria > Alphaproteobacteria > Novacetimonas)
Genes are placed on KEGG's reference pathway by orthology. The organism may not use every step.

[Reaction sequence 1 (genes listed for only part of it)]
1) L-Glutamate => 4-Aminobutanoate. Reaction R00261. No gene is listed for this step.
2) 4-Aminobutanoate <=> Succinate semialdehyde. 4-Aminobutanoate + 2-Oxoglutarate <=> Succinate semialdehyde + L-Glutamate (R01648, EC 2.6.1.19). Catalysed by 4-aminobutyrate aminotransferase / (S)-3-amino-2-methylpropionate transaminase / 5-aminovalerate transaminase: gabT (IFJ82_08325). Alternatively: 4-Aminobutanoate + Pyruvate <=> Succinate semialdehyde + L-Alanine (R10178, EC 2.6.1.96). Catalysed by 4-aminobutyrate---pyruvate transaminase: IFJ82_11150.
3) Succinate semialdehyde => Succinate. Succinate semialdehyde + NAD+ + H2O <=> Succinate + NADH + H+ (R00713, EC 1.2.1.16). Catalysed by succinate-semialdehyde dehydrogenase / glutarate-semialdehyde dehydrogenase: IFJ82_00050, IFJ82_08880, IFJ82_08885, IFJ82_11120, IFJ82_14990. Alternatively: Succinate semialdehyde + NADP+ + H2O <=> Succinate + NADPH + H+ (R00714, EC 1.2.1.16, 1.2.1.79). Catalysed by succinate-semialdehyde dehydrogenase / glutarate-semialdehyde dehydrogenase: IFJ82_00050, IFJ82_08880, IFJ82_08885, IFJ82_11120, IFJ82_14990.

[Further reactions]
Succinate <=> Fumarate. Quinone + Succinate <=> Hydroquinone + Fumarate (R02164, EC 1.3.5.1). Catalysed by succinate dehydrogenase flavoprotein subunit: IFJ82_00215; succinate dehydrogenase iron-sulfur subunit: IFJ82_00220; succinate dehydrogenase cytochrome b subunit: sdhC (IFJ82_00205); succinate dehydrogenase membrane anchor subunit: sdhD (IFJ82_00210).
Pyruvate => (S)-2-Acetolactate. (S)-2-Acetolactate + CO2 <=> 2 Pyruvate (R00226, EC 2.2.1.6). Catalysed by acetolactate synthase I/II/III large subunit: ilvB (IFJ82_01575), alsS (IFJ82_03800), IFJ82_10775; acetolactate synthase I/III small subunit: ilvN (IFJ82_01580).
(S)-2-Acetolactate => (R)-Acetoin. (S)-2-Acetolactate <=> (R)-Acetoin + CO2 (R02948, EC 4.1.1.5). Catalysed by acetolactate decarboxylase: budA (IFJ82_03795).
(R)-Acetoin <=> (R,R)-Butane-2,3-diol. (R,R)-Butane-2,3-diol + NAD+ <=> (R)-Acetoin + NADH + H+ (R02946, EC 1.1.1.4). Catalysed by meso-butanediol dehydrogenase / (S,S)-butanediol dehydrogenase / diacetyl reductase: IFJ82_02945.
Diacetyl => (R)-Acetoin. (R)-Acetoin + NAD+ <=> Diacetyl + NADH + H+ (R02855, EC 1.1.1.303). Catalysed by meso-butanediol dehydrogenase / (S,S)-butanediol dehydrogenase / diacetyl reductase: IFJ82_02945.
Diacetyl => (S)-Acetoin. Diacetyl + NADH + H+ <=> (S)-Acetoin + NAD+ (R09078, EC 1.1.1.304). Catalysed by meso-butanediol dehydrogenase / (S,S)-butanediol dehydrogenase / diacetyl reductase: IFJ82_02945.
(S)-Acetoin <=> (S,S)-Butane-2,3-diol. (S,S)-Butane-2,3-diol + NAD+ <=> (S)-Acetoin + NADH + H+ (R03707, EC 1.1.1.76). Catalysed by meso-butanediol dehydrogenase / (S,S)-butanediol dehydrogenase / diacetyl reductase: IFJ82_02945.
Maleic acid <=> Fumarate (R01087, EC 5.2.1.1). Catalysed by maleate isomerase: IFJ82_11085.
Succinyl-CoA <=> Succinate. Succinyl-CoA + Acetate <=> Acetyl-CoA + Succinate (R10343, EC 2.8.3.18). Catalysed by succinyl-CoA:acetate CoA-transferase: IFJ82_07095.
meso-2,3-Butanediol <=> (R)-Acetoin. meso-2,3-Butanediol + NAD+ <=> (R)-Acetoin + NADH + H+ (R10505, EC 1.1.1.-). Catalysed by meso-butanediol dehydrogenase / (S,S)-butanediol dehydrogenase / diacetyl reductase: IFJ82_02945.

Name of this pathway: Butanoate metabolism - Novacetimonas hansenii
KEGG pathway kha00650
Class: Metabolism > Carbohydrate metabolism
